Inorganic Ion Transport and Metabolism in Aureimonas frigidaquae JCM 14755
Subsystem of EMBL GEMs Aureimonas frigidaquae JCM 14755, a genome-scale metabolic model of Aureimonas frigidaquae JCM 14755. It holds 40 reactions and 29 genes.
The model file names no subsystems; reactions are grouped by the subsystem or pathway that their identifiers have in BiGG, VMH, KEGG or MetaCyc, so a group may be only a fragment of its pathway.

reaction | equation | compartment | EC | gene rule | PMID
CLt3_2pp: Chloride transport out via proton antiport (2:1) (periplasm) | H+ [cytosol] + 2 Chloride [periplasm] → 2 Chloride [cytosol] + H+ [periplasm] | several | - | WP_083507578.1 | -
FDMO: FMNH2-dependent monooxygenase | Reduced FMN + Isethionic acid + O2 → FMN + Glycolaldehyde + H+ + H2O + Sulfite | cytosol | 1.14.14.5 | WP_062228763.1 | -
FDMO2: FMNH2-dependent monooxygenase (methanesulfonate) | Reduced FMN + Methanesulfonate + O2 → Formaldehyde + FMN + H+ + H2O + Sulfite | cytosol | 1.14.14.5 | WP_062228763.1 | -
FDMO3: FMNH2-dependent monooxygenase (ethanesulfonate) | Ethanesulfonate + Reduced FMN + O2 → Acetaldehyde + FMN + H+ + H2O + Sulfite | cytosol | - | WP_062228763.1 | -
FDMO4: FMNH2-dependent monooxygenase (butanesulfonate) | Butanesulfonate + Reduced FMN + O2 → Butanal + FMN + H+ + H2O + Sulfite | cytosol | 1.14.14.5 | WP_062228763.1 | -
FDMO6: FMNH2-dependent monooxygenase (sulfoacetate) | Reduced FMN + O2 + Sulfoacetate → FMN + Glyoxylate + H+ + H2O + Sulfite | cytosol | - | WP_062228763.1 | -
FE3abcpp: Iron (III) transport via ABC system (periplasm to cytoplasm) | ATP [cytosol] + H2O [cytosol] + Fe3+ [periplasm] → ADP [cytosol] + Fe3+ [cytosol] + H+ [cytosol] + Phosphate [cytosol] | several | 3.6.3.30 | WP_062227227.1 and WP_062228659.1 and WP_083507959.1 | -
FEENTERabcpp: Fe-enterobactin transport via ABC system (periplasm) | ATP [cytosol] + H2O [cytosol] + Fe-enterobactin [periplasm] → ADP [cytosol] + Fe-enterobactin [cytosol] + H+ [cytosol] + Phosphate [cytosol] | several | 3.6.3.34 | - | -
FEENTERR1: Fe-enterobactin reduction (Fe(III)-unloading) | FADH2 + 2 Fe-enterobactin → 2 Enterochelin + FAD + 2 Fe2+ + 2 H+ | cytosol | - | - | -
FE2t3pp: Iron (Fe+2) transport out via proton antiport (periplasm) | Fe2+ [cytosol] + H+ [periplasm] → H+ [cytosol] + Fe2+ [periplasm] | several | - | WP_062228607.1 | -
FE2abcpp: Iron (II) transport via ABC system (periplasm) | ATP [cytosol] + H2O [cytosol] + Fe2+ [periplasm] → ADP [cytosol] + Fe2+ [cytosol] + H+ [cytosol] + Phosphate [cytosol] | several | - | WP_062228199.1 | -
FEENTERtex: Enterochelin transport (secretion periplasm) | Enterochelin [periplasm] + H+ [periplasm] → H+ [cytosol] + Enterochelin [extracellular space] | several | - | WP_062229303.1 | -
HG2abcpp: Mercury (Hg+2) ABC transporter (periplasm) | ATP [cytosol] + H2O [cytosol] + Hg2+ [cytosol] → ADP [cytosol] + H+ [cytosol] + Phosphate [cytosol] + Hg2+ [periplasm] | several | - | WP_062227371.1 | -
HG2t3pp: Mercury (Hg+2) transport out via proton antiport (periplasm) | Hg2+ [cytosol] + H+ [periplasm] → H+ [cytosol] + Hg2+ [periplasm] | several | - | WP_062228607.1 | -
MG2tpp: Magnesium (+2) transport in via diffusion | Magnesium [periplasm] → Magnesium [cytosol] | several | - | WP_083507771.1 | -
MG2uabcpp: Magnesium (Mg+2) ABC transporter (ubtake, periplasm) | ATP [cytosol] + H2O [cytosol] + Magnesium [periplasm] → ADP [cytosol] + H+ [cytosol] + Magnesium [cytosol] + Phosphate [cytosol] | several | 3.6.3.2 | WP_083507706.1 | -
MN2t3pp: Manganese (Mn+2) transport out via proton antiport (periplasm) | Mn2+ [cytosol] + H+ [periplasm] → H+ [cytosol] + Mn2+ [periplasm] | several | - | WP_062228607.1 or WP_083507759.1 | -
MOBDabcpp: Molybdate transport via ABC system (periplasm) | ATP [cytosol] + H2O [cytosol] + Molybdate [periplasm] → ADP [cytosol] + H+ [cytosol] + Molybdate [cytosol] + Phosphate [cytosol] | several | 3.6.3.29 | (WP_062227231.1 and WP_062228649.1 and WP_062228650.1) or (WP_062227229.1 and WP_062227230.1 and WP_062227231.1 and WP_083507746.1) or (WP_062227231.1 and WP_062228648.1 and WP_062228649.1 and WP_062228650.1) or (WP_062227231.1 and WP_062228649.1 and WP_062228650.1 and WP_083507746.1) | -
NAt3pp: Sodium transport out via proton antiport (cytoplasm to periplasm) | Sodium [cytosol] + H+ [periplasm] → H+ [cytosol] + Sodium [periplasm] | several | - | WP_062226520.1 or WP_062226847.1 or WP_062226886.1 | -
NH4tpp: Ammonia reversible transport (periplasm) | Ammonium [periplasm] ⇌ Ammonium [cytosol] | several | - | WP_062228304.1 (can also be spontaneous) | -
SALCHS4FEabcpp: Salmochelin S4 Fe III transport via ABC system periplasm | ATP [cytosol] + H2O [cytosol] + Salmochelin-S4-Fe-III [periplasm] → ADP [cytosol] + H+ [cytosol] + Phosphate [cytosol] + Salmochelin-S4-Fe-III [cytosol] | several | - | - | -
SALCHS4FER1: Salmochelin S4 Fe III reduction Fe III unloading | FADH2 + 2 Salmochelin-S4-Fe-III → FAD + 2 Fe2+ + 2 H+ + 2 Salmochelin-S4 | cytosol | - | - | -
SALCHS4tex: Salmochelin S4 transport secretion periplasm | H+ [periplasm] + Salmochelin-S4 [periplasm] → H+ [cytosol] + Salmochelin-S4 [extracellular space] | several | - | - | -
SULabcpp: Sulfate transport via ABC system (periplasm) | ATP [cytosol] + H2O [cytosol] + Sulfate [periplasm] → ADP [cytosol] + H+ [cytosol] + Phosphate [cytosol] + Sulfate [cytosol] | several | 3.6.3.25 | (WP_062227231.1 and WP_062228649.1 and WP_062228650.1) or (WP_062227229.1 and WP_062227230.1 and WP_062227231.1 and WP_083507746.1) or (WP_062227231.1 and WP_062228648.1 and WP_062228649.1 and WP_062228650.1) or (WP_062227231.1 and WP_062228649.1 and WP_062228650.1 and WP_083507746.1) | -
TSULabcpp: Thiosulfate transport via ABC system (periplasm) | ATP [cytosol] + H2O [cytosol] + Thiosulfate [periplasm] → ADP [cytosol] + H+ [cytosol] + Phosphate [cytosol] + Thiosulfate [cytosol] | several | 3.6.3.25 | (WP_062227231.1 and WP_062228649.1 and WP_062228650.1) or (WP_062227229.1 and WP_062227230.1 and WP_062227231.1 and WP_083507746.1) or (WP_062227231.1 and WP_062228648.1 and WP_062228649.1 and WP_062228650.1) or (WP_062227231.1 and WP_062228649.1 and WP_062228650.1 and WP_083507746.1) | -
ZN2abcpp: Zinc (Zn+2) ABC transporter, efflux (periplasm) | ATP [cytosol] + H2O [cytosol] + Zinc [cytosol] → ADP [cytosol] + H+ [cytosol] + Phosphate [cytosol] + Zinc [periplasm] | several | 3.6.3.5 | WP_062227371.1 | -
ZN2t3pp: Zinc (Zn+2) transport out via proton antiport (periplasm) | Zinc [cytosol] + H+ [periplasm] → H+ [cytosol] + Zinc [periplasm] | several | - | WP_062228607.1 or WP_083507759.1 | -
CD2abcpp: Cadmium (Cd+2) ABC transporter (periplasm) | ATP [cytosol] + Cadmium [cytosol] + H2O [cytosol] → ADP [cytosol] + H+ [cytosol] + Phosphate [cytosol] + Cadmium [periplasm] | several | 3.6.3.46 | WP_062227371.1 | -
CD2tpp: Cadmium (+2) transport in via permease (no H+) | Cadmium [periplasm] → Cadmium [cytosol] | several | - | - | -
CD2t3pp: Cadmium (Cd+2) transport out via proton antiport (periplasm) | Cadmium [cytosol] + H+ [periplasm] → H+ [cytosol] + Cadmium [periplasm] | several | - | WP_062228607.1 or WP_083507759.1 | -
COBALT2abcpp: Cobalt (Co+2) ABC transporter (periplasm) | ATP [cytosol] + Co2+ [cytosol] + H2O [cytosol] → ADP [cytosol] + H+ [cytosol] + Phosphate [cytosol] + Co2+ [periplasm] | several | - | WP_062227371.1 | -
COBALT2tpp: Cobalt transport in via permease (no H+) | Co2+ [periplasm] → Co2+ [cytosol] | several | - | WP_083507771.1 | -
COBALT2t3pp: Cobalt (Co+2) transport out via proton antiport (periplasm) | Co2+ [cytosol] + H+ [periplasm] → H+ [cytosol] + Co2+ [periplasm] | several | - | WP_062228607.1 or WP_083507759.1 | -
CU2abcpp: Copper (Cu+2) ABC transporter (periplasm) | ATP [cytosol] + Cu2+ [cytosol] + H2O [cytosol] → ADP [cytosol] + H+ [cytosol] + Phosphate [cytosol] + Cu2+ [periplasm] | several | 3.6.3.4 | WP_062227371.1 or WP_083507918.1 | -
CU2tpp: Copper transport in via permease (no H+) | Cu2+ [periplasm] → Cu2+ [cytosol] | several | - | - | -
Kt2pp: Potassium transport in via proton symport (periplasm) | H+ [periplasm] + Potassium [periplasm] → H+ [cytosol] + Potassium [cytosol] | several | - | WP_062226114.1 or WP_062226829.1 or (WP_062226114.1 and WP_062229420.1) | -
Kt3pp: Potassium transport out via proton antiport (periplasm) | Potassium [cytosol] + H+ [periplasm] → H+ [cytosol] + Potassium [periplasm] | several | - | WP_062226097.1 or WP_062226520.1 or WP_062226847.1 or WP_062226886.1 or WP_062227339.1 | -
NI2abcpp: Nickle (Ni+2) ABC transporter (periplasm) | ATP [cytosol] + H2O [cytosol] + Nickel [cytosol] → ADP [cytosol] + H+ [cytosol] + Phosphate [cytosol] + Nickel [periplasm] | several | 3.6.3.24 | WP_062227371.1 | -
NI2tpp: Nickel (+2) transport in via permease (no H+) | Nickel [periplasm] → Nickel [cytosol] | several | - | WP_083507771.1 | -
NI2t3pp: Nickle (Ni+2) transport out via proton antiport (periplasm) | Nickel [cytosol] + H+ [periplasm] → H+ [cytosol] + Nickel [periplasm] | several | - | WP_062228607.1 or WP_083507759.1 | -

Genes: WP_062227371.1, WP_062228607.1, WP_083507759.1, WP_083507578.1, WP_083507771.1, WP_083507918.1, WP_062228763.1, WP_062228199.1, WP_062227227.1, WP_062228659.1, WP_083507959.1, WP_062229303.1, WP_062226114.1, WP_062226829.1, WP_062229420.1, WP_062226097.1, WP_062226520.1, WP_062226847.1, WP_062226886.1, WP_062227339.1, WP_083507706.1, WP_062227231.1, WP_062228649.1, WP_062228650.1, WP_062227229.1, WP_062227230.1, WP_083507746.1, WP_062228648.1, WP_062228304.1